Creatine biosynthesis in Acinonyx jubatus

Class: Amine and polyamine biosynthesis. Proteins placed by automatic annotation (unreviewed entries).

Sub-pathway: creatine from L-arginine and glycine
Step 2 of 2: guanidinoacetate N-methyltransferase (EC 2.1.1.2). Genes: GAMT (A0A6J1YJQ9)
  guanidinoacetate + S-adenosyl-L-methionine = creatine + S-adenosyl-L-homocysteine + H(+) [RHEA:10656]
